Response to phosphate deficiency

Organism: Corchorus olitorius
Source: Plant Reactome R-COL-9031225; GO: phosphate ion homeostasis (GO:0055062)

Inferred computationally, by protein orthology, from the curated rice pathway; names of forms and residue numbers follow that pathway's proteins.

Parent pathway: Responses to stimuli: abiotic stimuli and stresses

Steps (the source gives no order):

(1) Vesicular trafficking of PT2
Reaction: Homologues of PT8 [endoplasmic reticulum lumen] => Homologues of PT8 [plasma membrane]
Where:
  Homologues of PT8 = any of A0A1R3KPJ8, A0A1R3K1R8, A0A1R3JL33, A0A1R3JL06, A0A1R3J574, A0A1R3GEB7, A0A1R3J180

(2) Vesicular trafficking of PT8
Reaction: Homologues of PT8 [endoplasmic reticulum lumen] => Homologues of PT8 [plasma membrane]

Participating genes (7): A0A1R3GEB7, A0A1R3J180, A0A1R3J574, A0A1R3JL06, A0A1R3JL33, A0A1R3K1R8, A0A1R3KPJ8